One subsystem of Hypericibacter-adhaerens (paromita98/RECONSTRUCTION-OF-GENOME-SCALE-METABOLIC-MODEL), a genome-scale metabolic model of Hypericibacter adhaerens: 7 reactions and 4 genes.

1. 5,10-methylenetetrahydrofolate:NADP+ oxidoreductase, EC 1.5.1.5
   NADP + 5-10-Methylenetetrahydrofolate <-> NADPH + 5-10-Methenyltetrahydrofolate  (cytosol)
   Genes: NZ_CP042582_1_5451772_5452635

2. 5,10-Methenyltetrahydrofolate 5-hydrolase(decyclizing), EC 3.5.4.9
   H2O + 5-10-Methenyltetrahydrofolate <-> H+ + 10-Formyltetrahydrofolate  (cytosol)
   Genes: NZ_CP042582_1_5451775_5452665

3. carbon monoxide dehydrogenase/acetyl-CoA synthase (CODH/ACS), EC 1.2.7.4
   H+ + Acetyl-CoA + H4MPT -> CoA + CO + 5-Methyl-H4MPT  (cytosol) Closed in the default model.

4. carbon-monoxide,water:ferredoxin oxidoreductase, EC 1.2.7.4
   H2O + 2 Oxidizedferredoxin + CO <-> 3 H+ + CO2 + 2 Reducedferredoxin  (cytosol)

5. formate dehydrogenase (ferredoxin), EC 1.17.99.7
   H+ + CO2 + 2 Reducedferredoxin -> Formate + 2 Oxidizedferredoxin  (cytosol)
   Genes: NZ_CP042582_1_208647_205948

6. Formate:tetrahydrofolate ligase (ADP-forming), EC 6.3.4.3
   ATP + Formate + Tetrahydrofolate -> Phosphate + ADP + 10-Formyltetrahydrofolate  (cytosol)
   Genes: NZ_CP042582_1_1989591_1991252

7. formate dehydrogenase (hydrogenase), EC 1.17.99.7
   H+ + Formate -> CO2 + H2  (cytosol)
   Genes: NZ_CP042582_1_208647_205948

Genes: NZ_CP042582_1_1989591_1991252, NZ_CP042582_1_5451772_5452635, NZ_CP042582_1_5451775_5452665, NZ_CP042582_1_208647_205948

Subsystem: LWP-GS